Organism: Arabidopsis thaliana
Source: MapMan bin assignment (MapMan store resource 532)

Bifunctional dehydrogenase and glyoxylate reductase (2):
GLYR2, GLYR1

MapMan bin: Amino acid metabolism > amino acid degradation > gamma-aminobutyrate (GABA) > gamma-hydroxybutyrate formation
Identifier: 4.6.2.3
Parent bin: Amino acid metabolism > amino acid degradation > gamma-aminobutyrate (GABA)
Child terms with annotated genes: Amino acid metabolism > amino acid degradation > gamma-aminobutyrate (GABA) > gamma-hydroxybutyrate formation > bifunctional gamma-hydroxybutyrate dehydrogenase and glyoxylate reductase (2)
